# Monobactam biosynthesis - Sporomusa aerivorans
KEGG pathway saei00261
Organism: Sporomusa aerivorans (Prokaryotes > Bacteria > other Bacillota > Sporomusa)
Genes are placed on KEGG's reference pathway by orthology. The organism may not use every step.
Only part of this genome's gene assignments is listed here.
Class: Metabolism > Biosynthesis of other secondary metabolites

Reactions:
  Sulfate => Adenylyl sulfate. ATP + Sulfate <=> Diphosphate + Adenylyl sulfate (R00529, EC 2.7.7.4). Catalysed by sulfate adenylyltransferase subunit 2: cysD (SATMO3_13830).
